L-methionine biosynthesis via salvage pathway in Rheinheimera tangshanensis

Class: Amino-acid biosynthesis. Proteins placed by automatic annotation (unreviewed entries).

Sub-pathway: S-methyl-5-thio-alpha-D-ribose 1-phosphate from S-methyl-5'-thioadenosine (hydrolase route)
Step 1 of 2: adenosylhomocysteine nucleosidase (EC 3.2.2.9); methylthioadenosine nucleosidase (EC 3.2.2.16). Genes: mtnN (FU839_15865, A0A5C8LV49)
  S-methyl-5'-thioadenosine + H2O = 5-(methylsulfanyl)-D-ribose + adenine [RHEA:13617]
  S-adenosyl-L-homocysteine + H2O = S-(5-deoxy-D-ribos-5-yl)-L-homocysteine + adenine [RHEA:17805]
  5'-deoxyadenosine + H2O = 5-deoxy-D-ribose + adenine [RHEA:29859]
